Galactose metabolism in Granulicatella balaenopterae

Class: Carbohydrate metabolism. Proteins placed by automatic annotation (unreviewed entries).

Member: galactokinase (EC 2.7.1.6). Genes: galK (SAMN05421767_10737, A0A1H9IZX1)
  alpha-D-galactose + ATP = alpha-D-galactose 1-phosphate + ADP + H(+) [RHEA:13553]
Member: UDP-glucose--hexose-1-phosphate uridylyltransferase (EC 2.7.7.12). Genes: galT (SAMN05421767_10736, A0A1H9IZU1)
  alpha-D-galactose 1-phosphate + UDP-alpha-D-glucose = alpha-D-glucose 1-phosphate + UDP-alpha-D-galactose [RHEA:13989]
Member: UDP-glucose 4-epimerase (EC 5.1.3.2). Genes: SAMN05421767_10838 (A0A1H9JAX3)
  UDP-alpha-D-glucose = UDP-alpha-D-galactose [RHEA:22168]
